A KEGG organism pathway
Organism: Telopea speciosissima (New South Wales waratah) (Eukaryotes > Plants > Eudicots > Protea family)
Derived from the reference map by orthology, which does not show that the pathway is active here.

Interactions and regulation (reference wiring, genes placed by orthology):
* Key: -> activation, -| inhibition, => induced expression, =| repressed expression, --- binding, -+- dissociation, ..> indirect effect, -/- lost interaction, ... state change.
* Indole-3-acetate is linked to 122639760 [TIR1] group (122639760 [TIR1], 122658895 [TIR1], 122669843 [TIR1], 122654301 [AFB2_3], 122671109 [AFB2_3]) and the complex of 122638533 [TMK] group (122638533 [TMK], 122645971 [TMK], 122659427 [TMK], 122664488 [TMK], 122667560 [TMK], 122668062 [TMK]) + 122669953 [ABP] (relation type not given)
* 122639760 [TIR1] group -| 122643104 [IAA] group (122643104 [IAA], 122648765 [IAA], 122648784 [IAA], 122650844 [IAA], 122651081 [IAA], 122652360 [IAA], 122652460 [IAA], 122653579 [IAA], 122655858 [IAA], 122656129 [IAA], 122658865 [IAA], 122661882 [IAA], 122668153 [IAA], 122669225 [IAA], 122670764 [IAA], 122671451 [IAA], 122671804 [IAA], 122671849 [IAA]) (ubiquitination)
* 122643104 [IAA] group -+- 122639686 [ARF] group (122639686 [ARF], 122639894 [ARF], 122646033 [ARF], 122649003 [ARF], 122649862 [ARF], 122652110 [ARF], 122653638 [ARF], 122654598 [ARF], 122655313 [ARF], 122656165 [ARF], 122657425 [ARF], 122661449 [ARF], 122662519 [ARF], 122664261 [ARF], 122664467 [ARF], 122664688 [ARF], 122667156 [ARF], 122670832 [ARF], 122670951 [ARF])
* 122639686 [ARF] group => 122643104 [IAA] group; 122639413 [GH3] group (122639413 [GH3], 122640120 [GH3], 122642347 [GH3], 122656501 [GH3], 122658557 [GH3], 122658866 [GH3], 122661049 [GH3], 122661050 [GH3], 122661220 [GH3], 122666726 [GH3], 122671103 [GH3]); 122638326 [SAUR] group (122638326 [SAUR], 122639387 [SAUR], 122640542 [SAUR], 122642692 [SAUR], 122650475 [SAUR], 122650476 [SAUR], 122652983 [SAUR], 122653910 [SAUR], 122655079 [SAUR], 122658291 [SAUR], 122658292 [SAUR], 122658293 [SAUR], 122658457 [SAUR], 122658458 [SAUR], 122658459 [SAUR], 122658460 [SAUR], 122659717 [SAUR], 122659911 [SAUR], 122660369 [SAUR], 122661103 [SAUR], 122661789 [SAUR], 122661790 [SAUR], 122662099 [SAUR], 122662148 [SAUR], 122662631 [SAUR], 122662876 [SAUR], 122663637 [SAUR], 122663724 [SAUR], 122667091 [SAUR], 122672386 [SAUR])
* 122638533 [TMK] group -> 122649650 [PMA1] group (122649650 [PMA1], 122654616 [PMA1], 122658596 [PMA1], 122667738 [PMA1], 122667811 [PMA1], 122667996 [PMA1], 122668013 [PMA1], 122668014 [PMA1], 122668016 [PMA1], 122670739 [PMA1]); 122643104 [IAA] group; 122645468 [MKK4_5]/122659865 [MKK4_5] (phosphorylation)
* 122638533 [TMK] group -| 122656370 [TAA1]/122671631 [TAA1]/122672037 [TAA1]; 122641570 [PP2C] group (122641570 [PP2C], 122651832 [PP2C], 122654604 [PP2C], 122658112 [PP2C], 122660331 [PP2C], 122663586 [PP2C], 122667880 [PP2C], 122668839 [PP2C], 122671591 [PP2C]) (phosphorylation)
* 122645468 [MKK4_5]/122659865 [MKK4_5] -> 122651894 [MPK3] group (122651894 [MPK3], 122659887 [MPK3], 122659901 [MPK3], 122651795 [MPK6]) (phosphorylation)
* Zeatin/N6-(Delta2-Isopentenyl)-adenine/Dihydrozeatin is linked to 122640482 [AHK2_3_4] group (122640482 [AHK2_3_4], 122646272 [AHK2_3_4], 122654287 [AHK2_3_4], 122669228 [AHK2_3_4], 122670798 [AHK2_3_4]) (relation type not given)
* 122640482 [AHK2_3_4] group -> 122650050 [AHP] group (122650050 [AHP], 122652538 [AHP], 122656470 [AHP], 122660043 [AHP], 122660214 [AHP], 122663168 [AHP], 122666154 [AHP], 122666654 [AHP], 122669396 [AHP], 122671789 [AHP], 122672726 [AHP]) (phosphorylation)
* 122650050 [AHP] group -> 122645204 [ARR-B] group (122645204 [ARR-B], 122645975 [ARR-B], 122650064 [ARR-B], 122653927 [ARR-B], 122656332 [ARR-B], 122660229 [ARR-B], 122669637 [ARR-B], 122670990 [ARR-B]) (phosphorylation)
* 122645204 [ARR-B] group => 122638352 [ARR-A] group (122638352 [ARR-A], 122641591 [ARR-A], 122645192 [ARR-A], 122645466 [ARR-A], 122654183 [ARR-A], 122659547 [ARR-A], 122665065 [ARR-A], 122667042 [ARR-A], 122667416 [ARR-A], 122668305 [ARR-A], 122671061 [ARR-A], 122672011 [ARR-A], 122672790 [ARR-A], 122672791 [ARR-A])
* Gibberellin A1/Gibberellin A4 is linked to 122658192 [GID1] group (122658192 [GID1], 122658347 [GID1], 122659531 [GID1], 122668166 [GID1]) (relation type not given)
* 122658192 [GID1] group -> 122646126 [DELLA]/122649797 [DELLA]/122651528 [DELLA]
* 122646126 [DELLA]/122649797 [DELLA]/122651528 [DELLA] -+- 122638232 [PIF] group (122638232 [PIF], 122640378 [PIF], 122646256 [PIF], 122650266 [PIF], 122667890 [PIF]); 122660209 [SPT]
* 122638232 [PIF] group =| 122657134 [GATA21_22]/122668756 [GATA21_22]
* 122658739 [GID2]/122661780 [GID2] -| 122646126 [DELLA]/122649797 [DELLA]/122651528 [DELLA] (ubiquitination)
* Abscisate is linked to 122645948 [PYL] group (122645948 [PYL], 122648991 [PYL], 122651016 [PYL], 122655024 [PYL], 122659009 [PYL], 122664801 [PYL], 122665116 [PYL], 122669315 [PYL]) (relation type not given)
* 122645948 [PYL] group -| 122641570 [PP2C] group
* 122641570 [PP2C] group -| 122641023 [SNRK2] group (122641023 [SNRK2], 122648722 [SNRK2], 122656931 [SNRK2], 122658169 [SNRK2], 122658851 [SNRK2], 122661297 [SNRK2], 122661364 [SNRK2], 122662529 [SNRK2], 122664894 [SNRK2]) (dephosphorylation)
* 122641023 [SNRK2] group -> 122639347 [ABF] group (122639347 [ABF], 122642948 [ABF], 122643440 [ABF], 122649199 [ABF], 122649947 [ABF], 122659637 [ABF], 122659858 [ABF], 122661512 [ABF], 122667154 [ABF], 122669150 [ABF], 122669859 [ABF])
* Ethylene is linked to 122639849 [ETR] group (122639849 [ETR], 122643007 [ETR], 122651142 [ETR], 122664841 [ETR]) (relation type not given)
* 122639849 [ETR] group -> 122649045 [CTR1]/122671403 [CTR1]
* 122649045 [CTR1]/122671403 [CTR1] -| 122645468 [MKK4_5]/122659865 [MKK4_5] (indirect effect)
* 122645468 [MKK4_5]/122659865 [MKK4_5] -> 122651795 [MPK6] (phosphorylation)
* 122651795 [MPK6] -> 122652027 [EIN2] (indirect effect)
* 122652027 [EIN2] -> 122642087 [EIN3] group (122642087 [EIN3], 122642772 [EIN3], 122642856 [EIN3], 122671043 [EIN3])
* 122642087 [EIN3] group -> 122642974 [ERF1]/122660016 [ERF1]/122668347 [ERF1]
* 122650249 [EBF1_2]/122671203 [EBF1_2] -| 122642087 [EIN3] group (ubiquitination)
* Brassinolide is linked to 122642921 [BRI1]/122667194 [BRI1] (relation type not given)
* 122642921 [BRI1]/122667194 [BRI1] -> 122658776 [BSK] group (122658776 [BSK], 122661986 [BSK], 122664537 [BSK], 122664750 [BSK], 122667867 [BSK]) (phosphorylation)
* 122642921 [BRI1]/122667194 [BRI1] -+- 122658666 [BKI1]
* (-)-Jasmonoyl-L-isoleucine is linked to 122650072 [COI-1]/122666660 [COI-1] (relation type not given)
* 122650072 [COI-1]/122666660 [COI-1] -| 122646245 [JAZ] group (122646245 [JAZ], 122652222 [JAZ], 122654491 [JAZ], 122656250 [JAZ], 122666820 [JAZ], 122667288 [JAZ], 122672594 [JAZ]) (ubiquitination)
* 122646245 [JAZ] group -+- 122646258 [MYC2]/122664585 [MYC2]
* 122640116 [ASK6_7_9]/122640576 [ASK6_7_9]/122651381 [ASK6_7_9] -| 122660076 [BZR1_2]/122661098 [BZR1_2] (phosphorylation)
* 122660076 [BZR1_2]/122661098 [BZR1_2] => 122641889 [TCH4] group (122641889 [TCH4], 122648874 [TCH4], 122648875 [TCH4], 122657773 [TCH4], 122657798 [TCH4], 122658380 [TCH4], 122662281 [TCH4], 122662282 [TCH4], 122662879 [TCH4], 122667566 [TCH4], 122669334 [TCH4]); 122660589 [CYCD3]/122661515 [CYCD3]
* Salicylate is linked to 122641557 [NPR1] group (122641557 [NPR1], 122647967 [NPR1], 122648317 [NPR1], 122651429 [NPR1], 122655776 [NPR1], 122670674 [NPR1]) (relation type not given)
* 122641557 [NPR1] group -> 122640932 [TGA] group (122640932 [TGA], 122641735 [TGA], 122641759 [TGA], 122642057 [TGA], 122649923 [TGA], 122658611 [TGA], 122665248 [TGA], 122667630 [TGA], 122669461 [TGA])
* 122640932 [TGA] group => 122650971 [PR1] group (122650971 [PR1], 122658984 [PR1], 122658986 [PR1], 122658987 [PR1], 122658989 [PR1], 122659406 [PR1], 122661034 [PR1], 122664323 [PR1], 122664341 [PR1], 122664352 [PR1], 122664362 [PR1], 122664371 [PR1], 122669389 [PR1])
* 122658145 [PSK] group (122658145 [PSK], 122659948 [PSK], 122661606 [PSK], 122670831 [PSK]) -> the complex of 122646028 [PSKR1]/122665327 [PSKR1]/122640407 [PSKR2] + 122642672 [CALM] group (122642672 [CALM], 122643382 [CALM], 122645784 [CALM], 122650724 [CALM], 122654707 [CALM], 122659557 [CALM], 122659660 [CALM], 122666874 [CALM], 122668873 [CALM], 122670052 [CALM], 122670706 [CALM], 122672076 [CALM])
* 122646028 [PSKR1]/122665327 [PSKR1]/122640407 [PSKR2] -> 122640993 [CPK] group (122640993 [CPK], 122641561 [CPK], 122641684 [CPK], 122642094 [CPK], 122642522 [CPK], 122642758 [CPK], 122644028 [CPK], 122651361 [CPK], 122651810 [CPK], 122653935 [CPK], 122654690 [CPK], 122655576 [CPK], 122656239 [CPK], 122656778 [CPK], 122657292 [CPK], 122658062 [CPK], 122658553 [CPK], 122660202 [CPK], 122660949 [CPK], 122661284 [CPK], 122661332 [CPK], 122662244 [CPK], 122663597 [CPK], 122664293 [CPK], 122664402 [CPK], 122667871 [CPK], 122667982 [CPK], 122670808 [CPK], 122670929 [CPK], 122671046 [CPK], 122671311 [CPK], 122671437 [CPK], 122671498 [CPK])
* 122640993 [CPK] group -> 122645865 [glnA] group (122645865 [glnA], 122655634 [glnA], 122664858 [glnA], 122667196 [glnA]) (phosphorylation)
* 122646028 [PSKR1]/122665327 [PSKR1]/122640407 [PSKR2] --- 122649650 [PMA1] group
* 122649650 [PMA1] group is linked to H+ (relation type not given)
* 122642672 [CALM] group -> 122649861 [YUCCA] group (122649861 [YUCCA], 122649961 [YUCCA], 122656278 [YUCCA], 122659534 [YUCCA], 122659914 [YUCCA], 122659915 [YUCCA], 122662514 [YUCCA], 122662580 [YUCCA], 122667702 [YUCCA], 122667703 [YUCCA], 122667704 [YUCCA], 122667705 [YUCCA], 122668181 [YUCCA], 122668423 [YUCCA], 122669316 [YUCCA], 122670746 [YUCCA], 122672618 [YUCCA])

Genes:
* 122651851: auxin transporter-like protein 2 [K13946]
* 122653464: auxin transporter-like protein 3 isoform X1 [K13946]
* 122657490: auxin transporter-like protein 2 [K13946]
* 122660888: auxin transporter-like protein 5 [K13946]
* 122672105: auxin transporter-like protein 2 [K13946]
* 122643104: auxin-responsive protein IAA16-like [K14484]
* 122648765: auxin-induced protein 22B-like [K14484]
* 122648784: auxin-responsive protein IAA16-like isoform X1 [K14484]
* 122650844: auxin-responsive protein IAA32-like [K14484]
* 122651081: auxin-induced protein 22C-like [K14484]
* 122652360: auxin-responsive protein IAA1-like [K14484]
* 122652460: auxin-responsive protein IAA29-like [K14484]
* 122653579: auxin-responsive protein IAA13-like isoform X1 [K14484]
* 122655858: auxin-responsive protein IAA27-like [K14484]
* 122656129: auxin-responsive protein IAA18-like [K14484]
* 122658865: auxin-responsive protein IAA9-like [K14484]
* 122661882: auxin-responsive protein IAA9-like isoform X1 [K14484]
* 122668153: auxin-responsive protein IAA26-like [K14484]
* 122669225: auxin-responsive protein IAA12-like isoform X1 [K14484]
* 122670764: auxin-responsive protein IAA29-like [K14484]
* 122671451: auxin-responsive protein IAA27 [K14484]
* 122671804: auxin-induced protein 22A-like isoform X1 [K14484]
* 122671849: auxin-responsive protein IAA31 [K14484]
* 122639760: protein TRANSPORT INHIBITOR RESPONSE 1-like [K14485]
* 122658895: protein TRANSPORT INHIBITOR RESPONSE 1-like [K14485]
* 122669843: protein TRANSPORT INHIBITOR RESPONSE 1-like [K14485]
* 122654301: protein AUXIN SIGNALING F-BOX 2-like [K27740]
* 122671109: protein AUXIN SIGNALING F-BOX 2-like [K27740]
* 122639686: LOW QUALITY PROTEIN: auxin response factor 6-like [K14486]
* 122639894: auxin response factor 3-like isoform X1 [K14486]
* 122646033: auxin response factor 12-like [K14486]
* 122649003: auxin response factor 4-like [K14486]
* 122649862: auxin response factor 6-like [K14486]
* 122652110: auxin response factor 18-like [K14486]
* 122653638: auxin response factor 17-like [K14486]
* 122654598: auxin response factor 19-like isoform X1 [K14486]
* 122655313: auxin response factor 2B-like [K14486]
* 122656165: auxin response factor 18-like [K14486]
* 122657425: auxin response factor 5-like [K14486]
* 122661449: auxin response factor 17-like isoform X1 [K14486]
* 122662519: auxin response factor 5-like isoform X1 [K14486]
* 122664261: auxin response factor 9-like [K14486]
* 122664467: auxin response factor 12-like isoform X1 [K14486]
* 122664688: auxin response factor 11-like [K14486]
* 122667156: auxin response factor 1-like [K14486]
* 122670832: auxin response factor 2A-like [K14486]
* 122670951: auxin response factor 1-like [K14486]
* 122639413: indole-3-acetic acid-amido synthetase GH3.6-like [K14487]
* 122640120: indole-3-acetic acid-amido synthetase GH3.10 [K14487]
* 122642347: indole-3-acetic acid-amido synthetase GH3.6 [K14487]
* 122656501: indole-3-acetic acid-amido synthetase GH3.17-like isoform X1 [K14487]
* 122658557: probable indole-3-acetic acid-amido synthetase GH3.1 [K14487]
* 122658866: putative indole-3-acetic acid-amido synthetase GH3.9 [K14487]
* 122661049: probable indole-3-acetic acid-amido synthetase GH3.1 isoform X1 [K14487]
* 122661050: probable indole-3-acetic acid-amido synthetase GH3.1 [K14487]
* 122661220: probable indole-3-acetic acid-amido synthetase GH3.1 [K14487]
* 122666726: probable indole-3-acetic acid-amido synthetase GH3.6 [K14487]
* 122671103: indole-3-acetic acid-amido synthetase GH3.17-like [K14487]
* 122638326: auxin-responsive protein SAUR71-like [K14488]
* 122639387: auxin-responsive protein SAUR32-like [K14488]
* 122640542: auxin-responsive protein SAUR71-like [K14488]
* 122642692: auxin-responsive protein SAUR36-like [K14488]
* 122650475: auxin-induced protein X10A-like [K14488]
* 122650476: auxin-responsive protein SAUR32-like [K14488]
* 122652983: auxin-induced protein X15-like [K14488]
* 122653910: auxin-responsive protein SAUR71-like [K14488]
* 122655079: auxin-responsive protein SAUR36-like [K14488]
* 122658291: auxin-responsive protein SAUR64-like [K14488]
* 122658292: auxin-responsive protein SAUR36-like [K14488]
* 122658293: auxin-responsive protein SAUR68-like [K14488]
* 122658457: auxin-responsive protein SAUR50-like [K14488]
* 122658458: auxin-responsive protein SAUR21-like [K14488]
* 122658459: auxin-responsive protein SAUR21-like [K14488]
* 122658460: auxin-responsive protein SAUR21-like [K14488]
* 122659717: auxin-induced protein 6B-like [K14488]
* 122659911: auxin-responsive protein SAUR50-like [K14488]
* 122660369: protein SMALL AUXIN UP-REGULATED RNA 10-like [K14488]
* 122661103: auxin-responsive protein SAUR50-like [K14488]
* 122661789: auxin-responsive protein SAUR21-like [K14488]
* 122661790: auxin-responsive protein SAUR21-like [K14488]
* 122662099: auxin-induced protein 6B-like [K14488]
* 122662148: auxin-responsive protein SAUR68-like [K14488]
* 122662631: auxin-induced protein 10A5-like [K14488]
* 122662876: auxin-responsive protein SAUR36-like [K14488]
* 122663637: auxin-responsive protein SAUR36-like [K14488]
* 122663724: auxin-responsive protein SAUR32-like [K14488]
* 122667091: uncharacterized protein LOC122667091 [K14488]
* 122672386: auxin-responsive protein SAUR21 [K14488]
* 122669953: auxin-binding protein T85 isoform X1 [K27415]
* 122638533: receptor protein kinase TMK1-like [K00924; EC 2.7.11.1]
* 122645971: receptor protein kinase TMK1-like [K00924; EC 2.7.11.1]
* 122659427: receptor-like kinase TMK4 [K00924; EC 2.7.11.1]
* 122664488: receptor protein kinase TMK1-like [K00924; EC 2.7.11.1]
* 122667560: receptor-like kinase TMK4 [K00924; EC 2.7.11.1]
* 122668062: receptor protein kinase TMK1-like [K00924; EC 2.7.11.1]
* 122645468: mitogen-activated protein kinase kinase 5-like [K13413; EC 2.7.12.2]
* 122659865: mitogen-activated protein kinase kinase 5-like [K13413; EC 2.7.12.2]
* 122651894: mitogen-activated protein kinase 3-like [K20536; EC 2.7.11.24]
* 122659887: mitogen-activated protein kinase 3-like isoform X1 [K20536; EC 2.7.11.24]
* 122659901: mitogen-activated protein kinase 3-like [K20536; EC 2.7.11.24]
* 122651795: mitogen-activated protein kinase homolog MMK1 [K14512; EC 2.7.11.24]
* 122656370: L-tryptophan--pyruvate aminotransferase 1-like [K16903; EC 2.6.1.99]
* 122671631: tryptophan aminotransferase-related protein 2-like [K16903; EC 2.6.1.99]
* 122672037: tryptophan aminotransferase-related protein 1-like [K16903; EC 2.6.1.99]
* 122641570: probable protein phosphatase 2C 75 [K14497; EC 3.1.3.16]
* 122651832: probable protein phosphatase 2C 24 [K14497; EC 3.1.3.16]
* 122654604: protein phosphatase 2C 53-like [K14497; EC 3.1.3.16]
* 122658112: LOW QUALITY PROTEIN: protein phosphatase 2C 51-like [K14497; EC 3.1.3.16]
* 122660331: protein phosphatase 2C 56-like [K14497; EC 3.1.3.16]
* 122663586: probable protein phosphatase 2C 75 [K14497; EC 3.1.3.16]
* 122667880: protein phosphatase 2C 50-like isoform X1 [K14497; EC 3.1.3.16]
* 122668839: protein phosphatase 2C 56-like [K14497; EC 3.1.3.16]
* 122671591: probable protein phosphatase 2C 24 [K14497; EC 3.1.3.16]
* 122649650: ATPase 9, plasma membrane-type [K01535; EC 7.1.2.1]
* 122654616: plasma membrane ATPase 1-like [K01535; EC 7.1.2.1]
* 122658596: plasma membrane ATPase 4-like [K01535; EC 7.1.2.1]
* 122667738: ATPase 10, plasma membrane-type isoform X1 [K01535; EC 7.1.2.1]
* 122667811: plasma membrane ATPase-like isoform X1 [K01535; EC 7.1.2.1]
* 122667996: ATPase 9, plasma membrane-type-like [K01535; EC 7.1.2.1]
* 122668013: plasma membrane ATPase [K01535; EC 7.1.2.1]
* 122668014: plasma membrane ATPase-like isoform X1 [K01535; EC 7.1.2.1]
* 122668016: plasma membrane ATPase-like [K01535; EC 7.1.2.1]
* 122670739: ATPase 11, plasma membrane-type [K01535; EC 7.1.2.1]
* 122640482: histidine kinase 2 [K14489; EC 2.7.13.3]
* 122646272: histidine kinase 4-like [K14489; EC 2.7.13.3]
* 122654287: histidine kinase 3-like isoform X1 [K14489; EC 2.7.13.3]
* 122669228: histidine kinase 4-like [K14489; EC 2.7.13.3]
* 122670798: histidine kinase 3-like [K14489; EC 2.7.13.3]
* 122650050: histidine-containing phosphotransfer protein 1-like [K14490]
* 122652538: pseudo histidine-containing phosphotransfer protein 6-like [K14490]
* 122656470: histidine-containing phosphotransfer protein 4-like [K14490]
* 122660043: histidine-containing phosphotransfer protein 1-like isoform X1 [K14490]
* 122660214: histidine-containing phosphotransfer protein 4-like [K14490]
* 122663168: histidine-containing phosphotransfer protein 1-like [K14490]
* 122666154: pseudo histidine-containing phosphotransfer protein 2-like [K14490]
* 122666654: histidine-containing phosphotransfer protein 4-like [K14490]
* 122669396: histidine-containing phosphotransfer protein 1-like [K14490]
* 122671789: histidine-containing phosphotransfer protein 1-like [K14490]
* 122672726: pseudo histidine-containing phosphotransfer protein 6-like [K14490]
* 122645204: two-component response regulator ARR14-like [K14491]
* 122645975: two-component response regulator ORR21-like isoform X1 [K14491]
* 122650064: two-component response regulator ARR12-like [K14491]
* 122653927: two-component response regulator ORR21-like [K14491]
* 122656332: two-component response regulator ORR26-like [K14491]
* 122660229: two-component response regulator ARR2-like isoform X1 [K14491]
* 122669637: two-component response regulator ARR2-like isoform X1 [K14491]
* 122670990: two-component response regulator ORR26 [K14491]
* 122638352: two-component response regulator ARR17 [K14492]
* 122641591: two-component response regulator ORR9-like [K14492]
* 122645192: two-component response regulator ORR4-like [K14492]
* 122645466: two-component response regulator ORR3-like [K14492]
* 122654183: two-component response regulator ARR5-like [K14492]
* 122659547: two-component response regulator ARR5-like [K14492]
* 122665065: two-component response regulator ORR3-like [K14492]
* 122667042: two-component response regulator ORR9-like [K14492]
* 122667416: two-component response regulator ARR5-like [K14492]
* 122668305: two-component response regulator ORR10-like [K14492]
* 122671061: two-component response regulator ARR5-like [K14492]
* 122672011: two-component response regulator ARR5-like [K14492]
* 122672790: two-component response regulator ARR5-like [K14492]
* 122672791: two-component response regulator ARR5-like [K14492]
* 122658192: gibberellin receptor GID1C-like [K14493; EC 3.-.-.-]
* 122658347: gibberellin receptor GID1C-like [K14493; EC 3.-.-.-]
* 122659531: gibberellin receptor GID1C-like [K14493; EC 3.-.-.-]
* 122668166: gibberellin receptor GID1C-like [K14493; EC 3.-.-.-]
* 122658739: F-box protein GID2-like [K14495]
* 122661780: F-box protein GID2-like [K14495]
* 122646126: DELLA protein GAI1-like [K14494]
* 122649797: DELLA protein GAI1-like [K14494]
* 122651528: DELLA protein GAI1-like [K14494]
* 122660209: transcription factor SPATULA-like isoform X1 [K28361]
* 122638232: transcription factor UNE10 [K16189]
* 122640378: transcription factor PIF5-like isoform X1 [K16189]
* 122646256: transcription factor APG-like isoform X1 [K16189]
* 122650266: transcription factor PIF4-like [K16189]
* 122667890: transcription factor PIF1-like [K16189]
* 122657134: GATA transcription factor 21 isoform X1 [K28360]
* 122668756: putative GATA transcription factor 22 [K28360]
* 122645948: abscisic acid receptor PYR1-like [K14496]
* 122648991: abscisic acid receptor PYL8-like [K14496]
* 122651016: abscisic acid receptor PYL11-like [K14496]
* 122655024: abscisic acid receptor PYL2-like [K14496]
* 122659009: abscisic acid receptor PYL4 [K14496]
* 122664801: abscisic acid receptor PYR1-like [K14496]
* 122665116: abscisic acid receptor PYL3-like [K14496]
* 122669315: abscisic acid receptor PYL2-like [K14496]
* 122641023: serine/threonine-protein kinase SAPK2-like [K14498; EC 2.7.11.1]
* 122648722: serine/threonine-protein kinase SAPK2-like [K14498; EC 2.7.11.1]
* 122656931: serine/threonine-protein kinase SAPK3-like isoform X1 [K14498; EC 2.7.11.1]
* 122658169: serine/threonine-protein kinase SAPK10-like [K14498; EC 2.7.11.1]
* 122658851: serine/threonine-protein kinase SRK2A-like isoform X1 [K14498; EC 2.7.11.1]
* 122661297: serine/threonine-protein kinase SRK2A [K14498; EC 2.7.11.1]
* 122661364: serine/threonine-protein kinase SAPK10 [K14498; EC 2.7.11.1]
* 122662529: serine/threonine-protein kinase SAPK7-like [K14498; EC 2.7.11.1]
* 122664894: serine/threonine-protein kinase SAPK3-like [K14498; EC 2.7.11.1]
* 122639347: protein ABSCISIC ACID-INSENSITIVE 5-like [K14432]
* 122642948: ABSCISIC ACID-INSENSITIVE 5-like protein 2 isoform X1 [K14432]
* 122643440: ABSCISIC ACID-INSENSITIVE 5-like protein 3 [K14432]
* 122649199: ABSCISIC ACID-INSENSITIVE 5-like protein 5 isoform X1 [K14432]
* 122649947: ABSCISIC ACID-INSENSITIVE 5-like protein 1 [K14432]
* 122659637: bZIP transcription factor TRAB1-like isoform X1 [K14432]
* 122659858: protein FD-like [K14432]
* 122661512: bZIP transcription factor TRAB1-like isoform X1 [K14432]
* 122667154: ABSCISIC ACID-INSENSITIVE 5-like protein 2 [K14432]
* 122669150: ABSCISIC ACID-INSENSITIVE 5-like protein 2 [K14432]
* 122669859: bZIP transcription factor 12-like [K14432]
* 122639849: ethylene receptor [K14509; EC 2.7.13.-]
* 122643007: protein EIN4-like [K14509; EC 2.7.13.-]
* 122651142: ethylene receptor-like isoform X1 [K14509; EC 2.7.13.-]
* 122664841: protein EIN4-like [K14509; EC 2.7.13.-]
* 122649045: serine/threonine-protein kinase CTR1-like [K14510; EC 2.7.11.1]
* 122671403: serine/threonine-protein kinase CTR1-like [K14510; EC 2.7.11.1]
* 122652027: ethylene-insensitive protein 2 isoform X1 [K14513]
* 122642087: protein ETHYLENE INSENSITIVE 3-like [K14514]
* 122642772: ETHYLENE INSENSITIVE 3-like 3 protein [K14514]
* 122642856: ETHYLENE INSENSITIVE 3-like 3 protein [K14514]
* 122671043: protein ETHYLENE INSENSITIVE 3-like [K14514]
* 122650249: EIN3-binding F-box protein 1-like [K14515]
* 122671203: EIN3-binding F-box protein 1-like [K14515]
* 122642974: ethylene-response factor C3-like [K14516]
* 122660016: ethylene-responsive transcription factor 1B-like [K14516]
* 122668347: ethylene-response factor C3-like [K14516]
* 122642921: systemin receptor SR160-like [K13415; EC 2.7.10.1, 2.7.11.1]
* 122667194: systemin receptor SR160 [K13415; EC 2.7.10.1, 2.7.11.1]
* 122658666: BRI1 kinase inhibitor 1 [K14499]
* 122658776: serine/threonine-protein kinase BSK1-like [K14500; EC 2.7.11.1]
* 122661986: serine/threonine-protein kinase BSK1-like [K14500; EC 2.7.11.1]
* 122664537: serine/threonine-protein kinase BSK2 [K14500; EC 2.7.11.1]
* 122664750: serine/threonine-protein kinase BSK3-like isoform X1 [K14500; EC 2.7.11.1]
* 122667867: serine/threonine-protein kinase BSK3-like isoform X1 [K14500; EC 2.7.11.1]
* 122640116: shaggy-related protein kinase eta [K14502; EC 2.7.11.1]
* 122640576: shaggy-related protein kinase zeta [K14502; EC 2.7.11.1]
* 122651381: shaggy-related protein kinase eta-like isoform X1 [K14502; EC 2.7.11.1]
* 122660076: protein BZR1 homolog 1-like [K14503]
* 122661098: protein BZR1 homolog 1-like isoform X1 [K14503]
* 122641889: xyloglucan endotransglucosylase/hydrolase protein 24-like [K14504; EC 2.4.1.207]
* 122648874: probable xyloglucan endotransglucosylase/hydrolase protein 23 [K14504; EC 2.4.1.207]
* 122648875: probable xyloglucan endotransglucosylase/hydrolase protein 23 [K14504; EC 2.4.1.207]
* 122657773: probable xyloglucan endotransglucosylase/hydrolase protein 23 [K14504; EC 2.4.1.207]
* 122657798: probable xyloglucan endotransglucosylase/hydrolase protein 23 [K14504; EC 2.4.1.207]
* 122658380: probable xyloglucan endotransglucosylase/hydrolase protein 23 [K14504; EC 2.4.1.207]
* 122662281: probable xyloglucan endotransglucosylase/hydrolase protein 23 [K14504; EC 2.4.1.207]
* 122662282: probable xyloglucan endotransglucosylase/hydrolase protein 23 [K14504; EC 2.4.1.207]
* 122662879: xyloglucan endotransglucosylase/hydrolase protein 22-like [K14504; EC 2.4.1.207]
* 122667566: probable xyloglucan endotransglucosylase/hydrolase protein 23 [K14504; EC 2.4.1.207]
* 122669334: probable xyloglucan endotransglucosylase/hydrolase protein 23 [K14504; EC 2.4.1.207]
* 122660589: cyclin-D3-2-like [K14505]
* 122661515: cyclin-D3-1 [K14505]
* 122639755: jasmonoyl--L-amino acid synthetase JAR4-like [K14506; EC 6.3.2.52]
* 122645437: jasmonoyl--L-amino acid synthetase JAR4-like [K14506; EC 6.3.2.52]
* 122664782: jasmonoyl--L-amino acid synthetase JAR6-like [K14506; EC 6.3.2.52]
* 122650072: coronatine-insensitive protein 1-like [K13463]
* 122666660: coronatine-insensitive protein 1-like [K13463]
* 122646245: protein TIFY 6B-like isoform X1 [K13464]
* 122652222: protein TIFY 6B-like isoform X1 [K13464]
* 122654491: protein TIFY 10B-like [K13464]
* 122656250: protein TIFY 9 isoform X1 [K13464]
* 122666820: protein TIFY 3-like [K13464]
* 122667288: protein TIFY 10A [K13464]
* 122672594: protein TIFY 9-like [K13464]
* 122646258: transcription factor MYC2-like [K13422]
* 122664585: transcription factor MYC2-like [K13422]
* 122641557: BTB/POZ domain and ankyrin repeat-containing protein NOOT2-like isoform X1 [K14508]
* 122647967: BTB/POZ domain and ankyrin repeat-containing protein NPR1-like [K14508]
* 122648317: LOW QUALITY PROTEIN: BTB/POZ domain and ankyrin repeat-containing protein NPR1-like [K14508]
* 122651429: BTB/POZ domain and ankyrin repeat-containing protein NPR1 [K14508]
* 122655776: BTB/POZ domain and ankyrin repeat-containing protein NPR1-like [K14508]
* 122670674: BTB/POZ domain and ankyrin repeat-containing protein COCH-like isoform X1 [K14508]
* 122640932: transcription factor TGA1-like [K14431]
* 122641735: bZIP transcription factor TGA10-like [K14431]
* 122641759: bZIP transcription factor TGA10-like isoform X1 [K14431]
* 122642057: transcription factor TGA2.2-like [K14431]
* 122649923: transcription factor TGA9-like isoform X1 [K14431]
* 122658611: transcription factor TGA9-like isoform X1 [K14431]
* 122665248: transcription factor TGA2.2-like [K14431]
* 122667630: transcription factor TGA1-like isoform X1 [K14431]
* 122669461: transcription factor TGA2.2-like [K14431]
* 122650971: pathogenesis-related leaf protein 6-like [K13449]
* 122658984: pathogenesis-related protein 1A-like [K13449]
* 122658986: pathogenesis-related protein 1A-like [K13449]
* 122658987: pathogenesis-related protein 1A-like [K13449]
* 122658989: pathogenesis-related protein 1A-like [K13449]
* 122659406: pathogenesis-related protein 1B-like [K13449]
* 122661034: basic form of pathogenesis-related protein 1-like [K13449]
* 122664323: pathogenesis-related protein 1-like [K13449]
* 122664341: pathogenesis-related protein 1A-like [K13449]
* 122664352: pathogenesis-related protein 1A-like [K13449]
* 122664362: basic form of pathogenesis-related protein 1-like isoform X1 [K13449]
* 122664371: pathogenesis-related protein 1A-like [K13449]
* 122669389: pathogenesis-related protein 1B-like [K13449]
* 122658145: phytosulfokines-like [K27627]
* 122659948: putative phytosulfokines 6 isoform X1 [K27627]
* 122661606: phytosulfokines 3-like [K27627]
* 122670831: putative phytosulfokines 6 [K27627]
* 122646028: phytosulfokine receptor 1-like [K27625; EC 2.7.11.1, 4.6.1.2]
* 122665327: phytosulfokine receptor 1-like [K27625; EC 2.7.11.1, 4.6.1.2]
* 122640407: phytosulfokine receptor 2 [K27626; EC 2.7.11.1]
* 122642672: calmodulin-7 [K02183]
* 122643382: probable calcium-binding protein CML45 [K02183]
* 122645784: calmodulin-like [K02183]
* 122650724: calmodulin-like protein 2 [K02183]
* 122654707: probable calcium-binding protein CML46 isoform X1 [K02183]
* 122659557: calcium-binding protein CP1-like [K02183]
* 122659660: calcium-binding protein CP1-like [K02183]
* 122666874: calmodulin-7 [K02183]
* 122668873: probable calcium-binding protein CML45 isoform X1 [K02183]
* 122670052: calmodulin [K02183]
* 122670706: calcium-binding protein CP1-like [K02183]
* 122672076: probable calcium-binding protein CML46 [K02183]
* 122640993: calcium-dependent protein kinase 2-like [K13412; EC 2.7.11.1]
* 122641561: calcium-dependent protein kinase 34 [K13412; EC 2.7.11.1]
* 122641684: calcium-dependent protein kinase 20-like [K13412; EC 2.7.11.1]
* 122642094: calcium-dependent protein kinase 20-like [K13412; EC 2.7.11.1]
* 122642522: CDPK-related kinase 1-like [K13412; EC 2.7.11.1]
* 122642758: calcium-dependent protein kinase 2-like [K13412; EC 2.7.11.1]
* 122644028: CDPK-related kinase 3 [K13412; EC 2.7.11.1]
* 122651361: calcium-dependent protein kinase 1-like [K13412; EC 2.7.11.1]
* 122651810: calcium-dependent protein kinase 20-like [K13412; EC 2.7.11.1]
* 122653935: calcium-dependent protein kinase 8-like [K13412; EC 2.7.11.1]
* 122654690: calcium-dependent protein kinase 10-like isoform X1 [K13412; EC 2.7.11.1]
* 122655576: calcium-dependent protein kinase 1-like [K13412; EC 2.7.11.1]
* 122656239: calcium-dependent protein kinase 24-like [K13412; EC 2.7.11.1]
* 122656778: calcium and calcium/calmodulin-dependent serine/threonine-protein kinase-like isoform X1 [K13412; EC 2.7.11.1]
* 122657292: calcium-dependent protein kinase 26 [K13412; EC 2.7.11.1]
* 122658062: CDPK-related protein kinase-like [K13412; EC 2.7.11.1]
* 122658553: calcium-dependent protein kinase 29-like isoform X1 [K13412; EC 2.7.11.1]
* 122660202: calcium-dependent protein kinase 18-like isoform X1 [K13412; EC 2.7.11.1]
* 122660949: CDPK-related kinase 5-like [K13412; EC 2.7.11.1]
* 122661284: calcium-dependent protein kinase 18-like isoform X1 [K13412; EC 2.7.11.1]
* 122661332: calcium-dependent protein kinase 26-like [K13412; EC 2.7.11.1]
* 122662244: calcium-dependent protein kinase SK5-like [K13412; EC 2.7.11.1]
* 122663597: calcium-dependent protein kinase 26-like isoform X1 [K13412; EC 2.7.11.1]
* 122664293: calcium-dependent protein kinase 1-like isoform X1 [K13412; EC 2.7.11.1]
* 122664402: CDPK-related kinase 3-like [K13412; EC 2.7.11.1]
* 122667871: CDPK-related kinase 1-like isoform X1 [K13412; EC 2.7.11.1]
* 122667982: calcium-dependent protein kinase 17-like [K13412; EC 2.7.11.1]
* 122670808: calcium-dependent protein kinase 30-like [K13412; EC 2.7.11.1]
* 122670929: calcium-dependent protein kinase 20-like [K13412; EC 2.7.11.1]
* 122671046: calcium-dependent protein kinase 13-like [K13412; EC 2.7.11.1]
* 122671311: calcium and calcium/calmodulin-dependent serine/threonine-protein kinase-like [K13412; EC 2.7.11.1]
* 122671437: calcium and calcium/calmodulin-dependent serine/threonine-protein kinase-like [K13412; EC 2.7.11.1]
* 122671498: calcium-dependent protein kinase 13 [K13412; EC 2.7.11.1]
* 122645865: glutamine synthetase nodule isozyme [K01915; EC 6.3.1.2]
* 122655634: glutamine synthetase nodule isozyme-like [K01915; EC 6.3.1.2]
* 122664858: glutamine synthetase nodule isozyme-like [K01915; EC 6.3.1.2]
* 122667196: glutamine synthetase leaf isozyme, chloroplastic [K01915; EC 6.3.1.2]
* 122649861: probable indole-3-pyruvate monooxygenase YUCCA4 [K11816; EC 1.14.13.168]
* 122649961: indole-3-pyruvate monooxygenase YUCCA6-like [K11816; EC 1.14.13.168]
* 122656278: probable indole-3-pyruvate monooxygenase YUCCA5 [K11816; EC 1.14.13.168]
* 122659534: probable indole-3-pyruvate monooxygenase YUCCA10 [K11816; EC 1.14.13.168]
* 122659914: probable indole-3-pyruvate monooxygenase YUCCA10 [K11816; EC 1.14.13.168]
* 122659915: probable indole-3-pyruvate monooxygenase YUCCA10 [K11816; EC 1.14.13.168]
* 122662514: indole-3-pyruvate monooxygenase YUCCA6-like [K11816; EC 1.14.13.168]
* 122662580: probable indole-3-pyruvate monooxygenase YUCCA10 [K11816; EC 1.14.13.168]
* 122667702: probable indole-3-pyruvate monooxygenase YUCCA10 [K11816; EC 1.14.13.168]
* 122667703: probable indole-3-pyruvate monooxygenase YUCCA10 [K11816; EC 1.14.13.168]
* 122667704: probable indole-3-pyruvate monooxygenase YUCCA10 [K11816; EC 1.14.13.168]
* 122667705: probable indole-3-pyruvate monooxygenase YUCCA10 [K11816; EC 1.14.13.168]
* 122668181: probable indole-3-pyruvate monooxygenase YUCCA10 [K11816; EC 1.14.13.168]
* 122668423: probable indole-3-pyruvate monooxygenase YUCCA10 [K11816; EC 1.14.13.168]
* 122669316: probable indole-3-pyruvate monooxygenase YUCCA5 [K11816; EC 1.14.13.168]
* 122670746: indole-3-pyruvate monooxygenase YUCCA6-like [K11816; EC 1.14.13.168]
* 122672618: probable indole-3-pyruvate monooxygenase YUCCA4 [K11816; EC 1.14.13.168]
* 122648550: U-box domain-containing protein 13-like [K27628; EC 2.3.2.27]
* 122651537: U-box domain-containing protein 13-like isoform X1 [K27628; EC 2.3.2.27]
* 122651677: U-box domain-containing protein 14-like isoform X1 [K27628; EC 2.3.2.27]
* 122654818: U-box domain-containing protein 14-like [K27628; EC 2.3.2.27]

This pathway is Plant hormone signal transduction - Telopea speciosissima (New South Wales waratah).
KEGG pathway tss04075
Class: Environmental Information Processing > Signal transduction
